A KEGG organism pathway
Organism: Mesorhizobium australicum (Prokaryotes > Bacteria > Alphaproteobacteria > Mesorhizobium)
Projected from a reference pathway through KEGG orthologs, so not all of it need apply to this organism.
Only part of this genome's gene assignments is listed here.

Reaction sequence 1:
(1) D-Fructose 6-phosphate => D-Glucosamine 6-phosphate. L-Glutamine + D-Fructose 6-phosphate <=> L-Glutamate + D-Glucosamine 6-phosphate (R00768, EC 2.6.1.16). Catalysed by glutamine---fructose-6-phosphate transaminase (isomerizing): Mesau_00696, Mesau_03875, Mesau_05573.
(2) D-Glucosamine 6-phosphate <=> alpha-D-Glucosamine 1-phosphate. alpha-D-Glucosamine 1-phosphate <=> D-Glucosamine 6-phosphate (R02060, EC 5.4.2.10). Catalysed by phosphoglucosamine mutase: Mesau_01338.
(3) alpha-D-Glucosamine 1-phosphate => N-Acetyl-alpha-D-glucosamine 1-phosphate. Acetyl-CoA + alpha-D-Glucosamine 1-phosphate <=> CoA + N-Acetyl-alpha-D-glucosamine 1-phosphate (R05332, EC 2.3.1.157). Catalysed by bifunctional UDP-N-acetylglucosamine pyrophosphorylase / glucosamine-1-phosphate N-acetyltransferase: Mesau_03874.
(4) N-Acetyl-alpha-D-glucosamine 1-phosphate => UDP-N-acetyl-alpha-D-glucosamine. UTP + N-Acetyl-alpha-D-glucosamine 1-phosphate <=> Diphosphate + UDP-N-acetyl-alpha-D-glucosamine (R00416, EC 2.7.7.23). Catalysed by bifunctional UDP-N-acetylglucosamine pyrophosphorylase / glucosamine-1-phosphate N-acetyltransferase: Mesau_03874.
(5) UDP-N-acetyl-alpha-D-glucosamine => UDP-N-acetyl-3-(1-carboxyvinyl)-D-glucosamine. Phosphoenolpyruvate + UDP-N-acetyl-alpha-D-glucosamine <=> UDP-N-acetyl-3-(1-carboxyvinyl)-D-glucosamine + Orthophosphate (R00660, EC 2.5.1.7). Catalysed by UDP-N-acetylglucosamine 1-carboxyvinyltransferase: Mesau_02400, Mesau_05297.
(6) UDP-N-acetyl-3-(1-carboxyvinyl)-D-glucosamine => UDP-N-acetylmuramate. UDP-N-acetylmuramate + NAD+ <=> UDP-N-acetyl-3-(1-carboxyvinyl)-D-glucosamine + NADH + H+ (R03191, EC 1.3.1.98). Catalysed by UDP-N-acetylmuramate dehydrogenase: Mesau_03423. Alternatively: UDP-N-acetylmuramate + NADP+ <=> UDP-N-acetyl-3-(1-carboxyvinyl)-D-glucosamine + NADPH + H+ (R03192, EC 1.3.1.98). Catalysed by UDP-N-acetylmuramate dehydrogenase: Mesau_03423.

Reaction sequence 2:
(1) alpha-D-Glucose => alpha-D-Glucose 6-phosphate. ATP + alpha-D-Glucose <=> ADP + alpha-D-Glucose 6-phosphate (R01786, EC 2.7.1.2). Catalysed by glucokinase: Mesau_00754; glucokinase: Mesau_05310. Alternatively: Polyphosphate + alpha-D-Glucose <=> Polyphosphate + alpha-D-Glucose 6-phosphate (R02189, EC 2.7.1.63). Catalysed by polyphosphate glucokinase: Mesau_01127.
(2) alpha-D-Glucose 6-phosphate <=> D-Glucose 1-phosphate. D-Glucose 1-phosphate <=> alpha-D-Glucose 6-phosphate (R00959, EC 5.4.2.2). Catalysed by phosphoglucomutase: Mesau_05000; phosphomannomutase / phosphoglucomutase: Mesau_04985.
(3) D-Glucose 1-phosphate <=> UDP-glucose. UTP + D-Glucose 1-phosphate <=> Diphosphate + UDP-glucose (R00289, EC 2.7.7.9). Catalysed by UTP--glucose-1-phosphate uridylyltransferase: Mesau_00231, Mesau_01940.

Reaction sequence 3:
(1) UDP-glucose => UDP-glucuronate. UDP-glucose + H2O + 2 NAD+ <=> UDP-glucuronate + 2 NADH + 2 H+ (R00286, EC 1.1.1.22). Catalysed by UDPglucose 6-dehydrogenase: Mesau_00241.
(2) UDP-glucuronate => UDP-D-xylose. UDP-glucuronate <=> UDP-D-xylose + CO2 (R01384, EC 4.1.1.35). Catalysed by UDP-glucuronate decarboxylase: Mesau_02694, Mesau_04781, Mesau_05472.
(3) UDP-D-xylose <=> UDP-L-arabinose. UDP-L-arabinose <=> UDP-D-xylose (R01473, EC 5.1.3.5). Catalysed by UDP-arabinose 4-epimerase: Mesau_02695, Mesau_04782.

Reaction sequence 4:
(1) D-Fructose 6-phosphate <=> D-Mannose 6-phosphate. D-Mannose 6-phosphate <=> D-Fructose 6-phosphate (R00772, EC 5.3.1.8). Catalysed by mannose-1-phosphate guanylyltransferase / mannose-6-phosphate isomerase: Mesau_05022.
(2) D-Mannose 6-phosphate <=> D-Mannose 1-phosphate (R01818, EC 5.4.2.8). Catalysed by phosphomannomutase: Mesau_05021; phosphomannomutase / phosphoglucomutase: Mesau_04985.
(3) D-Mannose 1-phosphate <=> GDP-mannose. GTP + D-Mannose 1-phosphate <=> Diphosphate + GDP-mannose (R00885, EC 2.7.7.13). Catalysed by mannose-1-phosphate guanylyltransferase / mannose-6-phosphate isomerase: Mesau_05022.

Reaction sequence 5:
(1) UDP-glucose <=> UDP-alpha-D-galactose (R00291, EC 5.1.3.2). Catalysed by UDP-glucose 4-epimerase: Mesau_02822, Mesau_03647, Mesau_05976.
(2) UDP-alpha-D-galactose <=> UDP-alpha-D-galactofuranose (R00505, EC 5.4.99.9). Catalysed by UDP-galactopyranose mutase: Mesau_02566, Mesau_02747, Mesau_04292.

Reaction sequence 6 (genes listed for only part of it):
(1) 1,6-Anhydro-N-acetyl-beta-muramate => N-Acetylmuramic acid 6-phosphate. ATP + 1,6-Anhydro-N-acetyl-beta-muramate + H2O <=> ADP + N-Acetylmuramic acid 6-phosphate (R12755, EC 2.7.1.170). Catalysed by anhydro-N-acetylmuramic acid kinase: Mesau_05305.
(2) N-Acetylmuramic acid 6-phosphate => N-Acetylmuramate. Reaction R11785.
(3) N-Acetylmuramate => N-Acetylmuramic acid alpha-1-phosphate. N-Acetylmuramate + ATP <=> N-Acetylmuramic acid alpha-1-phosphate + ADP (R11024, EC 2.7.1.221). Catalysed by N-acetylmuramate 1-kinase: Mesau_00392.
(4) N-Acetylmuramic acid alpha-1-phosphate => UDP-N-acetylmuramate. N-Acetylmuramic acid alpha-1-phosphate + UTP <=> UDP-N-acetylmuramate + Diphosphate (R11025, EC 2.7.7.99). Catalysed by N-acetyl-alpha-D-muramate 1-phosphate uridylyltransferase: Mesau_00393.

Further reactions:
  UDP-glucuronate <=> UDP-D-galacturonate (R01385, EC 5.1.3.6). Catalysed by UDP-glucuronate 4-epimerase: Mesau_02518, Mesau_05055.
  N-Acetyl-D-glucosamine 6-phosphate => D-Glucosamine 6-phosphate. N-Acetyl-D-glucosamine 6-phosphate + H2O <=> D-Glucosamine 6-phosphate + Acetate (R02059, EC 3.5.1.25). Catalysed by N-acetylglucosamine-6-phosphate deacetylase: Mesau_00697.
  N-Acetyl-D-glucosamine => N-Acetyl-alpha-D-glucosamine 1-phosphate. N-Acetyl-D-glucosamine + ATP <=> N-Acetyl-alpha-D-glucosamine 1-phosphate + ADP (R08968, EC 2.7.1.162, 2.7.1.-). Catalysed by N-acetylmuramate 1-kinase: Mesau_00392.
  D-Glucosamine => D-Glucosamine 6-phosphate. ATP + D-Glucosamine <=> ADP + D-Glucosamine 6-phosphate (R01961, EC 2.7.1.8). Catalysed by glucosamine kinase: Mesau_00694, Mesau_05298.
  Chitobiose => N-Acetyl-D-glucosamine. Chitobiose + H2O <=> 2 N-Acetyl-D-glucosamine (R00022, EC 3.2.1.52). Catalysed by beta-N-acetylhexosaminidase: Mesau_03757.
  N-Acetylmuramic acid 6-phosphate <=> N-Acetyl-D-glucosamine 6-phosphate. (R)-Lactate + N-Acetyl-D-glucosamine 6-phosphate <=> N-Acetylmuramic acid 6-phosphate + H2O (R08555, EC 4.2.1.126). Catalysed by N-acetylmuramic acid 6-phosphate etherase: Mesau_00693, Mesau_05299.
  alpha-D-Glucose 6-phosphate <=> beta-D-Fructose 6-phosphate (R02740, EC 5.3.1.9). Catalysed by glucose-6-phosphate isomerase: Mesau_00123.
  alpha-D-Glucose 6-phosphate <=> D-Fructose 6-phosphate (R13199, EC 5.3.1.9). Catalysed by glucose-6-phosphate isomerase: Mesau_00123.
  D-Glucose 1-phosphate <=> ADP-glucose. ATP + D-Glucose 1-phosphate <=> Diphosphate + ADP-glucose (R00948, EC 2.7.7.27). Catalysed by glucose-1-phosphate adenylyltransferase: Mesau_05002.
  D-Glucose 1-phosphate => dTDP-glucose. dTTP + D-Glucose 1-phosphate <=> Diphosphate + dTDP-glucose (R02328, EC 2.7.7.24). Catalysed by glucose-1-phosphate thymidylyltransferase: Mesau_05039, Mesau_05478.
  1,4-beta-D-Xylan => D-Xylose. D-Xylose + 1,4-beta-D-Xylan <=> 1,4-beta-D-Xylan + H2O (R01433, EC 3.2.1.37). Catalysed by xylan 1,4-beta-xylosidase: Mesau_00257.
  UDP-L-arabinose <=> UDP-L-arabinofuranose (R09009, EC 5.4.99.9). Catalysed by UDP-galactopyranose mutase: Mesau_02566, Mesau_02747, Mesau_04292.
  D-Mannose => D-Mannose 6-phosphate. Protein N(pi)-phospho-L-histidine + D-Mannose <=> Protein histidine + D-Mannose 6-phosphate (R02630, EC 2.7.1.191). Catalysed by mannose PTS system EIIA component: Mesau_00388.
  D-Fructose => D-Fructose 6-phosphate. ATP + D-Fructose <=> ADP + D-Fructose 6-phosphate (R00760, EC 2.7.1.4). Catalysed by fructokinase: Mesau_05010.

This pathway is Amino sugar and nucleotide sugar metabolism - Mesorhizobium australicum.
KEGG pathway mam00520
Class: Metabolism > Glycan biosynthesis and metabolism

Modules complete in this genome:
  UDP-Glc biosynthesis, Glc => UDP-Glc (M00549)
  UDP-GlcNAc biosynthesis, prokaryotes, Fru-6P => UDP-GlcNAc (M00909)
  UDP-MurNAc biosynthesis, Fru-6P => UDP-MurNAc (M00995)
  UDP-Xyl/L-Ara biosynthesis, UDP-Glc => UDP-Xyl => UDP-L-Ala (M00997)
  UDP-GlcA/GalA biosynthesis, UDP-Glc => UDP-GlcA => UDP-GalA (M00999)
  UDP-Galf biosynthesis, UDP-Glc => UDP-Galf (M01004)
  GDP-Man biosynthesis, Fru-6P => GDP-Man (M01000)
